Organism: Helianthus annuus
Source: MapMan bin assignment (PLAZA 5.0)

Genes assigned to this bin (12):
HanXRQChr00c0165g0572141, HanXRQChr00c0300g0573211, HanXRQChr00c0601g0576511, HanXRQChr08g0210201, HanXRQChr10g0282501, HanXRQChr11g0326631, HanXRQChr12g0380621, HanXRQChr13g0415501, HanXRQChr13g0425721, HanXRQChr13g0425811, HanXRQChr14g0427991, HanXRQCPg0579821

MapMan bin: Photosynthesis > photophosphorylation > ATP synthase complex > membrane CF0 subcomplex > subunit a
Identifier: 1.1.9.1.1
Parent bin: Photosynthesis > photophosphorylation > ATP synthase complex > membrane CF0 subcomplex
